Organism: Ostreococcus lucimarinus
Source: MapMan bin assignment (Mercator4 X4, Ensembl Plants 39)

Pyrroline-5-carboxylate synthetase (3):
OSTLU_1184, OSTLU_12867, OSTLU_18224

Pyrroline-5-carboxylate reductase (1):
OSTLU_13156

MapMan bin: Amino acid metabolism > biosynthesis > glutamate family > glutamate-derived amino acids > proline > main pathway
Identifier: 4.1.1.1.4.1
Parent bin: Amino acid metabolism > biosynthesis > glutamate family > glutamate-derived amino acids > proline
Child terms with annotated genes: Amino acid metabolism > biosynthesis > glutamate family > glutamate-derived amino acids > proline > main pathway > pyrroline-5-carboxylate synthetase (3); Amino acid metabolism > biosynthesis > glutamate family > glutamate-derived amino acids > proline > main pathway > pyrroline-5-carboxylate reductase (1)
